Organism: Oryza alta
Source: MapMan bin assignment (PLAZA 5.0)

Genes assigned to this bin (2):
- GWHGAZTO038515
- GWHGAZTO087223

MapMan bin: Coenzyme metabolism > iron-sulfur cluster assembly machinery > plastidial SUF system > transfer phase > redox-dependent regulator (BolA4)
Identifier: 7.11.1.2.5
Parent bin: Coenzyme metabolism > iron-sulfur cluster assembly machinery > plastidial SUF system > transfer phase
